PpGpp biosynthesis in Kibdelosporangium aridum

Class: Purine metabolism. Proteins placed by automatic annotation (unreviewed entries).

Sub-pathway: ppGpp from GTP
Step 1 of 2: GTP diphosphokinase (EC 2.7.6.5). Genes: SAMN05661093_07167 (A0A1Y5XZ48)
  GTP + ATP = guanosine 3'-diphosphate 5'-triphosphate + AMP [RHEA:22088]
